Organism: Amphiprion percula. Proteins placed by automatic annotation (unreviewed entries).

Sub-pathway: lanosterol from farnesyl diphosphate
Step 1 of 3: squalene synthase (EC 2.5.1.21). Genes: ENSAPEG00000003327.1 (A0A3P8RY05)
  2 (2E,6E)-farnesyl diphosphate + NADPH + H(+) = squalene + 2 diphosphate + NADP(+) [RHEA:32295]
  2 (2E,6E)-farnesyl diphosphate + NADH + H(+) = squalene + 2 diphosphate + NAD(+) [RHEA:32299]
  presqualene diphosphate + NADPH + H(+) = squalene + diphosphate + NADP(+) [RHEA:22232]
  2 (2E,6E)-farnesyl diphosphate = presqualene diphosphate + diphosphate [RHEA:22672]
  presqualene diphosphate + NADH + H(+) = squalene + diphosphate + NAD(+) [RHEA:22228]
Step 2 of 3: squalene monooxygenase (EC 1.14.14.17). Genes: ENSAPEG00000021928.1 (A0A3P8U6D0)
  squalene + reduced [NADPH--hemoprotein reductase] + O2 = (S)-2,3-epoxysqualene + oxidized [NADPH--hemoprotein reductase] + H2O + H(+) [RHEA:25282]

Pathway: lanosterol biosynthesis (terpene metabolism) in Amphiprion percula.
